# Mtss1
Organism: Mus musculus (translated from human by orthology)
Evidence: text mining, prediction, high-throughput screens or automatic expansion of pathway diagrams; not curated as such by hand
Identifier: G3X9H7

Text-mined or predicted regulation:
- Chka (Choline kinase alpha) acts on Mtss1 [REACH; PMID 24318128]
- Dnmt3b (DNA (cytosine-5)-methyltransferase 3B) induces transcription of Mtss1 [ExTRI; PMID 21909138]
- Transcription factors without a cited paper, each regulates transcription of Mtss1: Adnp, Ahr, Arid2, Arid3a, Arnt, Ascl1, Atf1, Atf2, Atf3, Atf7, Bach2, Batf, Bcl11a, Bcl6, Bhlhe22, Bhlhe40, Cebpd, Cebpg, Clock, Creb1, Crem, E2f5, Ebf1, Epas1, Erg, Esrra, Etv4, Fli1, Fosl1, Foxa2, Foxk2, Foxp1, Gm28047, Hbp1, Hhex, Hif1a, Hmbox1, Hnf4g, Hsf1, Ikzf1, Irf4, Junb, Jund, Klf9, Lyl1, Max, Mef2a, Mef2c, Meis1, Meis2, Myb, Mybl2, Myc, Mynn, Myod1, Ncoa3, Neurod1, Nfe2, Nfe2l2, Nfic, Nfkb1, Nfkb2, Nr2f1, Nr2f2, Nr2f6, Nr3c1, Nr4a1, Onecut1, Pax5, Pbx2, Pdx1, Pgr, Pknox1, Prox1, Rbpj, Runx3, Rxra, Smad1, Sox6, Sox9, Spib, Stat5a, Tcf12, Tcf7, Terf1, Terf2, Tfap4, Tp73, Twist1, Usf1, Yy1, Zeb2, Zfp384, Zfp644, Zkscan1, Znf24, Znf318, Znf750 [ReMap, DoRothEA confidence D]; Ar, Six2, Tbx21 [HOCOMOCO, ReMap, DoRothEA confidence C]; Cebpa [ARACNe-GTEx, PAZAR, ReMap, DoRothEA confidence B]; Ctcf [HOCOMOCO, JASPAR, PAZAR, DoRothEA confidence C]; E2f1, Egr1, Foxa1, Prdm14, Tp53, Znf263 [PAZAR, DoRothEA confidence D]; Esr1, Ets1, Fos, Gata3, Hnf4a, Mitf, Runx1, Spi1, Stat1, Tal1, Tfap2c [PAZAR, ReMap, DoRothEA confidence B]; Foxo1, Mafb, Sox13 [ARACNe-GTEx, ReMap, DoRothEA confidence C]; Gata1, Rela, Tcf3 [JASPAR, ReMap, DoRothEA confidence C]; Gata2 [JASPAR, PAZAR, ReMap, DoRothEA confidence B]; Gli1, Gli2, Gli3, Mybl1 [RegNetwork, TRED, DoRothEA confidence D]